Organism: Oricola thermophila. Proteins placed by automatic annotation (unreviewed entries).

Sub-pathway: GMP from XMP (L-Gln route)
Step 1 of 1: GMP synthase (glutamine-hydrolyzing) (EC 6.3.5.2). Genes: guaA (HTY61_11020, A0A6N1VIC4)
  XMP + L-glutamine + ATP + H2O = GMP + L-glutamate + AMP + diphosphate + 2 H(+) [RHEA:11680]

Pathway: GMP biosynthesis (purine metabolism) in Oricola thermophila.
